A KEGG organism pathway
Organism: Camelus ferus (Wild Bactrian camel) (Eukaryotes > Animals > Mammals > Artiodactyla)
Projected from a reference pathway through KEGG orthologs, so not all of it need apply to this organism.

[Interactions and regulation (reference wiring, genes placed by orthology)]
* 102508849 [CD46]/102520404 [CD46]/116659312 [CD46] binds MSN.
* RIGI activates MAVS.
* MAVS activates TRAF3 and CHUK/IKBKB/IKBKG.
* TRAF3 activates the complex of IKBKE + TBK1.
* The complex of IKBKE + TBK1 activates IRF3 by phosphorylation.
* IRF3 induces expression of 102512333 [IFNA] group (102512333 [IFNA], 102513056 [IFNA], 102513158 [IFNA], 102516460 [IFNA], 102519964 [IFNA], 106730619 [IFNA], 116663075 [IFNA], 116663078 [IFNA]) and IFNB1.
* CHUK/IKBKB/IKBKG activates NFKBIB/NFKBIA.
* IFIH1 activates MAVS.
* NFKB1/RELA induces expression of 102512333 [IFNA] group and IFNB1.
* TLR2/TLR4 activates MYD88.
* MYD88 activates IRAK1/IRAK4.
* IRAK1/IRAK4 activates TRAF6.
* TRAF6 activates the complex of MAP3K7 + TAB2.
* The complex of MAP3K7 + TAB2 activates CHUK/IKBKB/IKBKG by phosphorylation.
* The complex of MAP3K7 + TAB2 indirectly activates MAPK8/MAPK10/MAPK9.
* MAPK8/MAPK10/MAPK9 activates JUN/FOS.
* JUN/FOS induces expression of IL1A/IL1B, IL6 and IL12A/IL12B.
* TLR7/102514058 [TLR9] activates MYD88.
* IRAK1/IRAK4 activates IRF7.
* IRF7 induces expression of 102512333 [IFNA] group and IFNB1.
* IFNB1 group (IFNB1, 102512333 [IFNA], 102513056 [IFNA], 102513158 [IFNA], 102516460 [IFNA], 102519964 [IFNA], 106730619 [IFNA], 116663075 [IFNA], 116663078 [IFNA]) activates IFNAR1/IFNAR2.
* IFNAR1/IFNAR2 binds JAK1/TYK2.
* JAK1/TYK2 activates STAT1/STAT2 by phosphorylation.
* STAT1/STAT2 binds IRF9.
* IRF9 induces expression of OAS1, ADAR, 102508392 [MX] group (102508392 [MX], 102516300 [MX], 116657999 [MX], 116662665 [MX]) and EIF2AK2.
* RACK1 binds IFNAR1/IFNAR2 and STAT1/STAT2.
* TNFAIP3 inhibits TRAF6.
* NFKB1/RELA induces expression of IL1A/IL1B, IL6 and IL12A/IL12B.
* EIF2AK2 phosphorylates EIF2S1.
* FASLG activates FAS.
* FAS activates FADD.
* FADD activates CASP8.
* CASP8 activates CASP3 and BID.
* BID activates 102512073 [BAX] and BAK1.
* RCHY1 inhibits TP53 by ubiquitination.
* TP73 induces expression of BBC3.
* TRADD activates FADD.
* BAD inhibits BCL2 and BCL2L1.
* BCL2 inhibits 102512073 [BAX] and BAK1.
* 102524306 [CYC]/116663281 [CYC]/116663681 [CYC] activates CASP9.
* CASP9 activates CASP3.
* APAF1 activates CASP9.
* CDKN1B inhibits the complex of CCND1 group (CCND1, CCND2, CCND3, CCNE2, CCNE1) + CDK4/CDK6/CDK2.
* IL2 activates IL2RA/IL2RB.
* IL2RA/IL2RB binds JAK1/JAK3.
* JAK1/JAK3 activates STAT3/STAT5B/102520794 [STAT5A] by phosphorylation.
* CD28 indirectly activates PIK3R2 group (PIK3R2, PIK3R1, PIK3CD, PIK3CB, PIK3CA, 102505690 [PIK3R1_2_3]).
* PIK3R2 group activates Phosphatidylinositol-3,4,5-trisphosphate.
* Phosphatidylinositol-3,4,5-trisphosphate activates AKT2 group (AKT2, AKT3, AKT1, 102519101 [AKT]).
* AKT2 group inhibits GSK3B by phosphorylation.
* CBLB inhibits PIK3R2 group by ubiquitination.
* SLAMF1 inhibits and represses expression of IL12A/IL12B.
* 102516047 [FCGR2B] inhibits and represses expression of IL12A/IL12B.

[Genes]
* PIK3CD (102518643): LOW QUALITY PROTEIN: phosphatidylinositol 4,5-bisphosphate 3-kinase catalytic subunit delta isoform [K00922; EC 2.7.1.153]
* PIK3CB (102519994): phosphatidylinositol 4,5-bisphosphate 3-kinase catalytic subunit beta isoform [K00922; EC 2.7.1.153]
* PIK3CA (102523502): phosphatidylinositol 4,5-bisphosphate 3-kinase catalytic subunit alpha isoform [K00922; EC 2.7.1.153]
* APAF1 (102516966): apoptotic protease-activating factor 1 isoform X3 [K02084]
* CDK4 (102522300): cyclin-dependent kinase 4 [K02089; EC 2.7.11.22]
* CDK6 (102520456): cyclin-dependent kinase 6 isoform X1 [K02091; EC 2.7.11.22]
* BAD (102523295): bcl2-associated agonist of cell death isoform X2 [K02158]
* 102512073: ferritin light chain isoform X1 [K02159]
* BCL2 (102518434): apoptosis regulator Bcl-2 isoform X1 [K02161]
* CASP3 (102520133): caspase-3 [K02187; EC 3.4.22.56]
* CDK2 (102504649): cyclin-dependent kinase 2 isoform X1 [K02206; EC 2.7.11.22]
* FADD (102519266): FAS-associated death domain protein [K02373]
* NFKB1 (102505905): nuclear factor NF-kappa-B p105 subunit isoform X1 [K02580]
* NFKBIB (102520899): NF-kappa-B inhibitor beta [K02581]
* 102505690: phosphoinositide-3-kinase regulatory subunit alpha/beta/delta [K02649]
* PIK3R2 (102513205): phosphatidylinositol 3-kinase regulatory subunit beta isoform X1 [K02649]
* PIK3R1 (102520923): phosphatidylinositol 3-kinase regulatory subunit alpha isoform X2 [K02649]
* GSK3B (102504696): glycogen synthase kinase-3 beta isoform X1 [K03083; EC 2.7.11.26]
* CSNK2A2 (102507420): casein kinase II subunit alpha' isoform X1 [K03097; EC 2.7.11.1]
* CSNK2A1 (102513219): LOW QUALITY PROTEIN: casein kinase II subunit alpha [K03097; EC 2.7.11.1]
* CSNK2B (102513954): casein kinase II subunit beta [K03115]
* TRADD (102508761): tumor necrosis factor receptor type 1-associated DEATH domain protein [K03171]
* TRAF3 (102515034): TNF receptor-associated factor 3 isoform X1 [K03174]
* TRAF6 (102520181): TNF receptor-associated factor 6 [K03175; EC 2.3.2.27]
* EIF2S1 (102518617): eukaryotic translation initiation factor 2 subunit 1 [K03237]
* EIF3H (102507266): eukaryotic translation initiation factor 3 subunit H [K03247]
* HSPA6 (102516558): heat shock 70 kDa protein 6 [K03283]
* HSPA1L (102517440): heat shock 70 kDa protein 1-like isoform X2 [K03283]
* 102517682: heat shock 70 kDa protein 1B [K03283]
* HSPA8 (102521559): heat shock cognate 71 kDa protein [K03283]
* 116658237: heat shock 70 kDa protein 1B [K03283]
* 102508849: LOW QUALITY PROTEIN: membrane cofactor protein [K04007]
* 102520404: membrane cofactor protein-like isoform X2 [K04007]
* 116659312: membrane cofactor protein-like [K04007]
* FOS (102519397): proto-oncogene c-Fos [K04379]
* IL1A (102521743): interleukin-1 alpha [K04383]
* FASLG (102503604): tumor necrosis factor ligand superfamily member 6 [K04389]
* FAS (102518538): tumor necrosis factor receptor superfamily member 6 isoform X1 [K04390]
* CASP8 (102508224): caspase-8 [K04398; EC 3.4.22.61]
* CASP9 (102519816): caspase-9 isoform X1 [K04399; EC 3.4.22.62]
* TAB2 (102516031): TGF-beta-activated kinase 1 and MAP3K7-binding protein 2 isoform X1 [K04404]
* MAP3K7 (102519538): mitogen-activated protein kinase kinase kinase 7 isoform X1 [K04427; EC 2.7.11.25]
* MAPK8 (102503577): mitogen-activated protein kinase 8 isoform X1 [K04440; EC 2.7.11.24]
* MAPK10 (102509448): mitogen-activated protein kinase 10 isoform X1 [K04440; EC 2.7.11.24]
* MAPK9 (102518561): mitogen-activated protein kinase 9 isoform X1 [K04440; EC 2.7.11.24]
* JUN (102516943): transcription factor AP-1 [K04448]
* TP53 (102524476): cellular tumor antigen p53 [K04451]
* AKT2 (102503460): RAC-beta serine/threonine-protein kinase isoform X1 [K04456; EC 2.7.11.1]
* AKT3 (102515350): RAC-gamma serine/threonine-protein kinase isoform X1 [K04456; EC 2.7.11.1]
* 102519101: RAC-gamma serine\/threonine-protein kinase-like [K04456; EC 2.7.11.1]
* AKT1 (106729149): LOW QUALITY PROTEIN: RAC-alpha serine/threonine-protein kinase [K04456; EC 2.7.11.1]
* CHUK (102503497): inhibitor of nuclear factor kappa-B kinase subunit alpha isoform X1 [K04467; EC 2.7.11.10]
* CCND1 (102518309): G1/S-specific cyclin-D1 [K04503]
* IL1B (102521979): interleukin-1 beta [K04519]
* BCL2L1 (102504996): bcl-2-like protein 1 isoform X2 [K04570]
* STAT3 (102520228): signal transducer and activator of transcription 3 isoform X4 [K04692]
* IRF9 (102520142): interferon regulatory factor 9 [K04693]
* BID (102522363): BH3-interacting domain death agonist isoform X1 [K04726]
* MYD88 (102506575): myeloid differentiation primary response protein MyD88 isoform X1 [K04729]
* IRAK1 (102523767): interleukin-1 receptor-associated kinase 1 [K04730; EC 2.7.11.1]
* IRAK4 (102518467): interleukin-1 receptor-associated kinase 4 [K04733; EC 2.7.11.1]
* NFKBIA (102519409): NF-kappa-B inhibitor alpha [K04734]
* RELA (102506204): transcription factor p65 isoform X1 [K04735]
* IL2RA (102520401): interleukin-2 receptor subunit alpha isoform X1 [K05068]
* IL2RB (102524470): LOW QUALITY PROTEIN: interleukin-2 receptor subunit beta [K05069]
* IFNAR1 (102523764): LOW QUALITY PROTEIN: interferon alpha/beta receptor 1 [K05130]
* IFNAR2 (102518206): interferon alpha/beta receptor 2 [K05131]
* TLR7 (102518723): toll-like receptor 7 [K05404]
* IL6 (102515320): interleukin-6 [K05405]
* IL12A (102507202): interleukin-12 subunit alpha isoform X2 [K05406]
* TBK1 (102514948): serine/threonine-protein kinase TBK1 isoform X1 [K05410; EC 2.7.11.10]
* IRF3 (102506077): interferon regulatory factor 3 isoform X1 [K05411]
* 102512333: interferon alpha-1-like [K05414]
* 102513056: interferon alpha-3-like [K05414]
* 102513158: LOW QUALITY PROTEIN: interferon alpha-14 [K05414]
* 102516460: interferon alpha-14-like [K05414]
* 102519964: interferon alpha-1-like [K05414]
* 106730619: LOW QUALITY PROTEIN: interferon alpha-14-like [K05414]
* 116663075: interferon alpha-1-like [K05414]
* 116663078: interferon alpha-1-like [K05414]
* IFNB1 (102513411): interferon beta [K05415]
* IL12B (102515488): interleukin-12 subunit beta [K05425]
* IL2 (102514894): interleukin-2 [K05429]
* MSN (102507120): moesin [K05763]
* CD3D (102505672): T-cell surface glycoprotein CD3 delta chain [K06450]
* CD3E (102518964): T-cell surface glycoprotein CD3 epsilon chain [K06451]
* CD3G (102518706): T-cell surface glycoprotein CD3 gamma chain isoform X1 [K06452]
* CD28 (102507848): T-cell-specific surface glycoprotein CD28 [K06470]
* SLAMF1 (102519338): signaling lymphocytic activation molecule [K06536]
* CD209 (102508092): CD209 antigen [K06563]
* CDKN1B (102518884): cyclin-dependent kinase inhibitor 1B [K06624]
* CCNE2 (102512815): G1/S-specific cyclin-E2 isoform X1 [K06626]
* CCNE1 (102516466): G1/S-specific cyclin-E1 [K06626]
* IKBKB (102508142): inhibitor of nuclear factor kappa-B kinase subunit beta [K07209; EC 2.7.11.10]
* IKBKG (102519782): NF-kappa-B essential modulator isoform X1 [K07210]
* IKBKE (102519234): inhibitor of nuclear factor kappa-B kinase subunit epsilon isoform X1 [K07211; EC 2.7.11.10]
* RAB9A (102516265): Ras-related protein Rab-9A [K07899]
* RAB9B (102505175): Ras-related protein Rab-9B [K07900]
* 102524306: cytochrome c [K08738]
* 116663281: cytochrome c [K08738]
* 116663681: cytochrome c [K08738]
* IRF7 (116666573): interferon regulatory factor 7 [K09447]
* BBC3 (102512800): bcl-2-binding component 3 [K10132]
* RCHY1 (102513863): RING finger and CHY zinc finger domain-containing protein 1 isoform X1 [K10144; EC 2.3.2.27]
* TP73 (102514514): tumor protein p73 [K10148]
* CCND2 (116661359): G1/S-specific cyclin-D2 [K10151]
* CCND3 (102524562): G1/S-specific cyclin-D3 isoform X1 [K10152]
* TLR2 (102523960): toll-like receptor 2 isoform X1 [K10159]
* TLR4 (102522349): toll-like receptor 4 isoform X1 [K10160]
* 102514058: toll-like receptor 9 isoform X3 [K10161]
* 102514844: T cell receptor alpha chain V region [K10784]
* JAK1 (102519873): tyrosine-protein kinase JAK1 [K11217; EC 2.7.10.2]
* JAK3 (102503866): tyrosine-protein kinase JAK3 [K11218; EC 2.7.10.2]
* TYK2 (102509319): non-receptor tyrosine-protein kinase TYK2 isoform X1 [K11219; EC 2.7.10.2]
* STAT1 (102509999): signal transducer and activator of transcription 1-alpha/beta isoform X4 [K11220]
* STAT2 (102510903): LOW QUALITY PROTEIN: signal transducer and activator of transcription 2 [K11221]
* 102520794: signal transducer and activator of transcription 5A [K11223]
* STAT5B (102511001): signal transducer and activator of transcription 5B isoform X1 [K11224]
* TNFAIP3 (102523266): tumor necrosis factor alpha-induced protein 3 isoform X1 [K11859; EC 3.4.19.12]
* 102516047: low affinity immunoglobulin gamma Fc region receptor II-b isoform X1 [K12560]
* RIGI (102524392): probable ATP-dependent RNA helicase DDX58 isoform X1 [K12646; EC 5.6.2.6]
* IFIH1 (102520863): interferon-induced helicase C domain-containing protein 1 [K12647; EC 5.6.2.6]
* MAVS (102509188): mitochondrial antiviral-signaling protein isoform X1 [K12648]
* ADAR (102512737): double-stranded RNA-specific adenosine deaminase isoform X2 [K12968; EC 3.5.4.37]
* BAK1 (102513729): bcl-2 homologous antagonist/killer isoform X1 [K14021]
* OAS1 (102524147): LOW QUALITY PROTEIN: 2'-5'-oligoadenylate synthase 1 [K14216; EC 2.7.7.84]
* RACK1 (102519693): receptor of activated protein C kinase 1 [K14753]
* 102508392: LOW QUALITY PROTEIN: interferon-induced GTP-binding protein Mx1 [K14754]
* 102516300: interferon-induced GTP-binding protein Mx2 [K14754]
* 116657999: LOW QUALITY PROTEIN: interferon-induced GTP-binding protein Mx1-like [K14754]
* 116662665: LOW QUALITY PROTEIN: interferon-induced GTP-binding protein Mx2-like [K14754]
* EIF2AK2 (102517994): interferon-induced, double-stranded RNA-activated protein kinase isoform X1 [K16195; EC 2.7.11.1]
* CBLB (102515465): E3 ubiquitin-protein ligase CBL-B isoform X1 [K22517; EC 2.3.2.27]

This pathway is Measles - Camelus ferus (Wild Bactrian camel).
KEGG pathway cfr05162
Class: Human Diseases > Infectious disease: viral

Measles virus (MV) is highly contagious virus that leads infant death worldwide. Humans are the unique natural reservoir for this virus. MV infection is characterized by virus-induced immune suppression that can lead to increased susceptibility to secondary bacterial and viral infections. The P, V and C proteins act as virulence factors to suppress innate immune response in host by inhibiting signaling for both type I IFN induction and JAK/STAT-mediated interferon-stimulated gene (ISG) induction. Moreover,  H protein expressed on viral particles and binding to SLAM or CD46,  as well as N protein liberated from infected cells and interacting with Fc-gamma R, causes an inhibition of IL-12 synthesis in dendritic cells. IL-12 is a key cytokine inducing cellular immune responses to protect host from the harm caused by pathogenic infections.
